Carbohydrate-active enzymes of one genome, by CAZy family (locus or protein name [GenBank protein]).
Glycoside Hydrolases (GH) in 158 proteins; GlycosylTransferases (GT) in 67 proteins; Polysaccharide Lyases (PL) in 30 proteins; Carbohydrate Esterases (CE) in 23 proteins; Carbohydrate-Binding Modules (CBM) in 27 proteins

GH2 (16): CJ739_3732 [AXP82792.1]; CJ739_969 [AXP80062.1]; CJ739_2412 [AXP81485.1]; CJ739_2430 [AXP81503.1]; CJ739_723 [AXP79819.1]; CJ739_3007 [AXP82070.1]; CJ739_524 [AXP79622.1]; CJ739_967 [AXP80060.1]; CJ739_2216 [AXP81296.1]; CJ739_1073 [AXP80166.1]; CJ739_2390 [AXP81463.1]; CJ739_3931 [AXP82989.1]; CJ739_1059 [AXP80152.1]; CJ739_942 [AXP80035.1]; CJ739_1210 [AXP80301.1]; CJ739_2402 [AXP81475.1]
GH2+CBM57 (1): CJ739_3041 [AXP82104.1]
GH2+CBM57+CBM97 (1): CJ739_943 [AXP80036.1]
GH3 (11): CJ739_2577 (fragment) [AXP81650.1]; CJ739_1007 [AXP80100.1]; CJ739_2394 [AXP81467.1]; CJ739_1646 [AXP80732.1]; CJ739_3275 [AXP82337.1]; CJ739_1044 [AXP80137.1]; CJ739_2580 [AXP81653.1]; CJ739_3040 [AXP82103.1]; CJ739_711 [AXP79807.1]; CJ739_3038 [AXP82101.1]; CJ739_2059 [AXP81140.1]
GH5 (3): CJ739_712 [AXP79808.1]; CJ739_708 [AXP79804.1]; CJ739_1008 [AXP80101.1]
GH10 (2): CJ739_2062 [AXP81143.1]; CJ739_2063 [AXP81144.1]
GH13 (2): CJ739_2460 [AXP81533.1]; CJ739_2461 [AXP81534.1]
GH16 (1): CJ739_1645 [AXP80731.1]
GH20 (1): CJ739_2391 [AXP81464.1]
GH23 (1): CJ739_380 [AXP79478.1]
GH23+CBM50+CBM50 (1): CJ739_1511 [AXP80600.1]
GH26 (2): CJ739_717 [AXP79813.1]; CJ739_713 [AXP79809.1]
GH26+GH26 (1): CJ739_331 [AXP79429.1]
GH27 (2): CJ739_2418 [AXP81491.1]; CJ739_722 [AXP79818.1]
GH28 (9): CJ739_3641 [AXP82703.1]; CJ739_1045 [AXP80138.1]; CJ739_954 [AXP80047.1]; CJ739_1011 [AXP80104.1]; CJ739_1040 [AXP80133.1]; CJ739_3729 [AXP82789.1]; CJ739_2029 [AXP81112.1]; CJ739_1068 [AXP80161.1]; CJ739_1056 [AXP80149.1]
GH29 (6): CJ739_2379 [AXP81452.1]; CJ739_2988 [AXP82051.1]; CJ739_1009 [AXP80102.1]; CJ739_3714 [AXP82774.1]; CJ739_2392 [AXP81465.1]; CJ739_2976 [AXP82039.1]
GH30 (1): CJ739_2069 [AXP81150.1]
GH31 (6): CJ739_1006 [AXP80099.1]; CJ739_2414 [AXP81487.1]; CJ739_2979 [AXP82042.1]; CJ739_2989 [AXP82052.1]; CJ739_1573 [AXP80661.1]; CJ739_976 [AXP80069.1]
GH32 (6): CJ739_2048 [AXP81129.1]; CJ739_2038 [AXP81119.1]; CJ739_2590 [AXP81663.1]; CJ739_2575 [AXP81648.1]; CJ739_2037 [AXP81118.1]; CJ739_2044 [AXP81125.1]
GH33 (2): CJ739_2400 [AXP81473.1]; CJ739_945 [AXP80038.1]
GH39 (2): CJ739_1665 [AXP80751.1]; CJ739_1005 [AXP80098.1]
GH42 (1): CJ739_2685 [AXP81757.1]
GH43 (14): CJ739_586 [AXP79683.1]; CJ739_1668 [AXP80754.1]; CJ739_3039 [AXP82102.1]; CJ739_3731 [AXP82791.1]; CJ739_2419 [AXP81492.1]; CJ739_3043 [AXP82106.1]; CJ739_953 [AXP80046.1]; CJ739_3929 [AXP82987.1]; CJ739_1074 [AXP80167.1]; CJ739_3141 [AXP82203.1]; CJ739_1667 [AXP80753.1]; CJ739_2065 [AXP81146.1]; CJ739_1670 [AXP80756.1]; CJ739_2415 [AXP81488.1]
GH43+CBM61 (1): CJ739_1053 [AXP80146.1]
GH43+CBM91 (5): CJ739_2056 [AXP81137.1]; CJ739_3727 [AXP82787.1]; CJ739_3730 [AXP82790.1]; CJ739_1015 [AXP80108.1]; CJ739_1043 [AXP80136.1]
GH43+GH43 (2): CJ739_2416 [AXP81489.1]; CJ739_2413 [AXP81486.1]
GH51 (2): CJ739_1664 [AXP80750.1]; CJ739_1671 [AXP80757.1]
GH65 (1): CJ739_2458 [AXP81531.1]
GH67 (1): CJ739_2060 [AXP81141.1]
GH73+CBM50+CBM50 (1): CJ739_2246 [AXP81326.1]
GH78 (3): CJ739_946 [AXP80039.1]; CJ739_951 [AXP80044.1]; CJ739_970 [AXP80063.1]
GH88 (2): CJ739_3006 [AXP82069.1]; CJ739_3726 [AXP82786.1]
GH89 (1): CJ739_2420 [AXP81493.1]
GH92 (4): CJ739_2425 [AXP81498.1]; CJ739_2383 [AXP81456.1]; CJ739_2393 [AXP81466.1]; CJ739_2424 [AXP81497.1]
GH95 (1): CJ739_948 [AXP80041.1]
GH95+CE12 (1): CJ739_1047 [AXP80140.1]
GH97 (5): CJ739_1662 [AXP80748.1]; CJ739_3723 (fragment) [AXP82783.1]; CJ739_2978 [AXP82041.1]; CJ739_2459 [AXP81532.1]; CJ739_3143 [AXP82205.1]
GH105 (4): CJ739_1071 [AXP80164.1]; CJ739_1063 [AXP80156.1]; CJ739_3932 [AXP82990.1]; CJ739_1042 [AXP80135.1]
GH106 (2): CJ739_966 [AXP80059.1]; CJ739_1070 [AXP80163.1]
GH113 (1): CJ739_885 [AXP79978.1]
GH115 (3): CJ739_1072 [AXP80165.1]; CJ739_2429 [AXP81502.1]; CJ739_2061 [AXP81142.1]
GH127 (1): CJ739_962 [AXP80055.1]
GH128+CBM88 (1): CJ739_2411 [AXP81484.1]
GH130 (4): CJ739_253 [AXP79353.1]; CJ739_715 [AXP79811.1]; CJ739_2385 [AXP81458.1]; CJ739_2752 [AXP81818.1]
GH137 (1): CJ739_968 [AXP80061.1]
GH138 (1): CJ739_944 [AXP80037.1]
GH139 (1): CJ739_964 [AXP80057.1]
GH140 (1): CJ739_955 [AXP80048.1]
GH141 (1): CJ739_977 [AXP80070.1]
GH142 (1): CJ739_947 [AXP80040.1]
GH143 (1): CJ739_952 [AXP80045.1]
GH144 (2): CJ739_3034 [AXP82097.1]; CJ739_3035 [AXP82098.1]
GH146 (2): CJ739_3138 [AXP82200.1]; CJ739_1666 [AXP80752.1]
GH154 (1): CJ739_3930 [AXP82988.1]
GH154+GH16 (1): CJ739_3005 [AXP82068.1]
GH171 (1): CJ739_2669 [AXP81741.1]
GHnc (2): CJ739_417 [AXP79515.1]; CJ739_2493 [AXP81566.1]
GT2 (29): CJ739_1101 [AXP80193.1]; CJ739_889 [AXP79982.1]; CJ739_4050 [AXP83108.1]; CJ739_390 [AXP79488.1]; CJ739_178 [AXP79278.1]; CJ739_2740 [AXP81806.1]; CJ739_174 [AXP79274.1]; CJ739_159 [AXP79259.1]; CJ739_1523 [AXP80612.1]; CJ739_177 [AXP79277.1]; CJ739_2657 [AXP81729.1]; CJ739_883 (fragment) [AXP79976.1]; CJ739_770 [AXP79866.1]; CJ739_1485 [AXP80574.1]; CJ739_173 [AXP79273.1]; CJ739_179 [AXP79279.1]; CJ739_3015 [AXP82078.1]; CJ739_888 [AXP79981.1]; CJ739_3399 [AXP82461.1]; CJ739_374 [AXP79472.1]; CJ739_175 [AXP79275.1]; CJ739_2835 [AXP81901.1]; CJ739_3299 [AXP82361.1]; CJ739_1159 [AXP80250.1]; CJ739_840 [AXP79935.1]; CJ739_170 [AXP79270.1]; CJ739_4041 [AXP83099.1]; CJ739_3429 [AXP82491.1]; CJ739_2658 [AXP81730.1]
GT4 (18): CJ739_3276 [AXP82338.1]; CJ739_155 [AXP79255.1]; CJ739_3387 [AXP82449.1]; CJ739_153 [AXP79253.1]; CJ739_2996 [AXP82059.1]; CJ739_3398 [AXP82460.1]; CJ739_1495 [AXP80584.1]; CJ739_2998 [AXP82061.1]; CJ739_156 [AXP79256.1]; CJ739_2448 (fragment) [AXP81521.1]; CJ739_161 [AXP79261.1]; CJ739_416 [AXP79514.1]; CJ739_3402 [AXP82464.1]; CJ739_162 [AXP79262.1]; CJ739_2656 [AXP81728.1]; CJ739_3403 [AXP82465.1]; CJ739_2753 [AXP81819.1]; CJ739_1489 [AXP80578.1]
GT5 (2): CJ739_1576 [AXP80664.1]; CJ739_1265 (fragment) [AXP80356.1]
GT9 (3): CJ739_2999 [AXP82062.1]; CJ739_3493 [AXP82555.1]; CJ739_1478 [AXP80567.1]
GT19 (1): CJ739_2292 [AXP81366.1]
GT28 (1): CJ739_730 [AXP79826.1]
GT30 (1): CJ739_2070 [AXP81151.1]
GT51 (4): CJ739_1438 [AXP80527.1]; CJ739_1615 [AXP80702.1]; CJ739_1683 [AXP80769.1]; CJ739_1250 [AXP80341.1]
GT105 (1): CJ739_3428 [AXP82490.1]
GT119 (2): CJ739_2182 [AXP81263.1]; CJ739_731 [AXP79827.1]
GT121 (1): CJ739_1492 [AXP80581.1]
GTnc (4): CJ739_1149 [AXP80240.1]; CJ739_3350 [AXP82412.1]; CJ739_171 [AXP79271.1]; CJ739_333 [AXP79431.1]
PL1 (11): CJ739_2972 [AXP82035.1]; CJ739_2260 [AXP81340.1]; CJ739_959 [AXP80052.1]; CJ739_2970 [AXP82033.1]; CJ739_1017 [AXP80110.1]; CJ739_3491 [AXP82553.1]; CJ739_1721 [AXP80807.1]; CJ739_1038 [AXP80131.1]; CJ739_963 [AXP80056.1]; CJ739_3741 [AXP82801.1]; CJ739_957 [AXP80050.1]
PL1+CBM77 (1): CJ739_2083 [AXP81164.1]
PL1+CE8 (1): CJ739_1039 [AXP80132.1]
PL4 (1): CJ739_1077 [AXP80170.1]
PL6 (2): CJ739_3054 (fragment) [AXP82117.1]; CJ739_3047 [AXP82110.1]
PL7 (1): alginate lyase (CJ739_3051) [AXP82114.1]
PL9+CBM35 (1): CJ739_799 [AXP79895.1]
PL10 (2): CJ739_1018 [AXP80111.1]; CJ739_1051 [AXP80144.1]
PL10+CE8 (1): CJ739_1013 [AXP80106.1]
PL11 (2): CJ739_1209 [AXP80300.1]; CJ739_1208 [AXP80299.1]
PL11+CBM13 (1): CJ739_725 [AXP79821.1]
PL17 (1): CJ739_3056 [AXP82119.1]
PL22 (1): CJ739_1069 [AXP80162.1]
PL40 (1): CJ739_3733 [AXP82793.1]
PL42 (1): CJ739_3933 [AXP82991.1]
CE2 (1): CJ739_709 [AXP79805.1]
CE4 (1): CJ739_1944 [AXP81028.1]
CE7 (1): CJ739_1188 [AXP80279.1]
CE8 (3): CJ739_1050 (fragment) [AXP80143.1]; CJ739_1596 [AXP80683.1]; CJ739_2257 [AXP81337.1]
CE8+CBM6+PL1 (1): CJ739_2259 [AXP81339.1]
CE8+CE8+PL1 (1): CJ739_2994 [AXP82057.1]
CE11 (1): CJ739_3462 [AXP82524.1]
CE12 (4): CJ739_1058 [AXP80151.1]; CJ739_2258 [AXP81338.1]; CJ739_1012 [AXP80105.1]; CJ739_1049 [AXP80142.1]
CE12+CE12 (1): CJ739_1060 [AXP80153.1]
CE14 (1): CJ739_3853 [AXP82912.1]
CE19 (1): CJ739_950 [AXP80043.1]
CE20 (4): CJ739_710 [AXP79806.1]; CJ739_965 [AXP80058.1]; CJ739_2058 [AXP81139.1]; CJ739_3050 [AXP82113.1]
CBM4 (1): CJ739_2066 [AXP81147.1]
CBM38+GH32 (1): CJ739_2584 [AXP81657.1]
CBM42+CBM13+CBM13+CBM13 (1): CJ739_3717 [AXP82777.1]
CBM48+GH13 (1): CJ739_1574 [AXP80662.1]
CBM50+CBM50+CBM50 (1): CJ739_3987 [AXP83045.1]
CBM62+CBM3+CBM3 (1): CJ739_3718 [AXP82778.1]
CBM98+CBM48+GH13 (1): CJ739_2449 [AXP81522.1]
CBM103 (1): CJ739_1644 [AXP80730.1]

This is Mariniflexile sp. TRM1-10.